Organism: Halodesulfovibrio marinisediminis DSM 17456. Proteins placed by automatic annotation (unreviewed entries).

Other members. Genes: SAMN02745161_2600 (A0A1N6IBM0)

Pathway: GMP biosynthesis via salvage pathway (purine metabolism) in Halodesulfovibrio marinisediminis DSM 17456.
